A KEGG organism pathway
Organism: Flavivirga eckloniae (Prokaryotes > Bacteria > Bacteroidota > Flavivirga)
The steps and any description are KEGG's general ones. This genome's genes are matched to them by orthology.

[Reactions]
- 3-Oxo-OPC8-CoA => OPC6-CoA. OPC6-CoA + Acetyl-CoA <=> CoA + 3-Oxo-OPC8-CoA (R07891, EC 2.3.1.16). Catalysed by acetyl-CoA acyltransferase: C1H87_19420.
- 3-Oxo-OPC6-CoA => OPC4-CoA. OPC4-CoA + Acetyl-CoA <=> CoA + 3-Oxo-OPC6-CoA (R07895, EC 2.3.1.16). Catalysed by acetyl-CoA acyltransferase: C1H87_19420.
- 3-Oxo-OPC4-CoA => (+)-7-Isojasmonic acid CoA. (+)-7-Isojasmonic acid CoA + Acetyl-CoA <=> CoA + 3-Oxo-OPC4-CoA (R07899, EC 2.3.1.16). Catalysed by acetyl-CoA acyltransferase: C1H87_19420.

The pathway described above: alpha-Linolenic acid metabolism - Flavivirga eckloniae
KEGG pathway fek00592
Class: Metabolism > Lipid metabolism
